FMN biosynthesis in Blastococcus tunisiensis

Class: Cofactor biosynthesis. Proteins placed by automatic annotation (unreviewed entries).

Sub-pathway: FMN from riboflavin (ATP route)
Step 1 of 1: riboflavin kinase (EC 2.7.1.26); FAD synthase (EC 2.7.7.2). Genes: SAMN05216574_105288 (A0A1I2D4S7)
  riboflavin + ATP = FMN + ADP + H(+) [RHEA:14357]
  FMN + ATP + H(+) = FAD + diphosphate [RHEA:17237]
